L-lysine biosynthesis via DAP pathway in Flavobacterium rivulicola

Class: Amino-acid biosynthesis. Proteins placed by automatic annotation (unreviewed entries).

Sub-pathway: (S)-tetrahydrodipicolinate from L-aspartate
Step 1 of 4: aspartate kinase (EC 2.7.2.4). Genes: HKT18_03520 (A0A7Y3R7B8)
  L-aspartate + ATP = 4-phospho-L-aspartate + ADP [RHEA:23776]
Step 1 of 4: aspartate kinase (EC 2.7.2.4); homoserine dehydrogenase (EC 1.1.1.3). Genes: thrA (HKT18_04610, A0A7Y3VYA3)
  L-aspartate + ATP = 4-phospho-L-aspartate + ADP [RHEA:23776]
  L-homoserine + NAD(+) = L-aspartate 4-semialdehyde + NADH + H(+) [RHEA:15757]
  L-homoserine + NADP(+) = L-aspartate 4-semialdehyde + NADPH + H(+) [RHEA:15761]
Step 2 of 4: aspartate-semialdehyde dehydrogenase (EC 1.2.1.11). Genes: asd (HKT18_03410, A0A7Y3R8E3)
  L-aspartate 4-semialdehyde + phosphate + NADP(+) = 4-phospho-L-aspartate + NADPH + H(+) [RHEA:24284]
Step 3 of 4: 4-hydroxy-tetrahydrodipicolinate synthase (EC 4.3.3.7). Genes: dapA (HKT18_12045, A0A7Y3RBG4)
  L-aspartate 4-semialdehyde + pyruvate = (2S,4S)-4-hydroxy-2,3,4,5-tetrahydrodipicolinate + H2O + H(+) [RHEA:34171]
Step 4 of 4: 4-hydroxy-tetrahydrodipicolinate reductase (EC 1.17.1.8). Genes: dapB (HKT18_08520, A0A7Y3R965)
  (S)-2,3,4,5-tetrahydrodipicolinate + NAD(+) + H2O = (2S,4S)-4-hydroxy-2,3,4,5-tetrahydrodipicolinate + NADH + H(+) [RHEA:35323]
  (S)-2,3,4,5-tetrahydrodipicolinate + NADP(+) + H2O = (2S,4S)-4-hydroxy-2,3,4,5-tetrahydrodipicolinate + NADPH + H(+) [RHEA:35331]

Sub-pathway: DL-2,6-diaminopimelate from LL-2,6-diaminopimelate
Step 1 of 1: diaminopimelate epimerase (EC 5.1.1.7). Genes: dapF (HKT18_07460, A0A7Y3VZ28)
  (2S,6S)-2,6-diaminopimelate = meso-2,6-diaminopimelate [RHEA:15393]

Sub-pathway: L-lysine from DL-2,6-diaminopimelate
Step 1 of 1: diaminopimelate decarboxylase (EC 4.1.1.20). Genes: lysA (HKT18_09850, A0A7Y3R9R9)
  meso-2,6-diaminopimelate + H(+) = L-lysine + CO2 [RHEA:15101]
